evm_27.TU.AmTr_v1.0_scaffold00010.503 targets
Amborella trichopoda, PlantRegMap

Method: promoter scan with the factor's binding motif, no further support

Genes with the motif in their promoter (139):
evm_27.TU.AmTr_v1.0_scaffold00001.121, evm_27.TU.AmTr_v1.0_scaffold00001.192, evm_27.TU.AmTr_v1.0_scaffold00001.306, evm_27.TU.AmTr_v1.0_scaffold00001.358, evm_27.TU.AmTr_v1.0_scaffold00001.520, evm_27.TU.AmTr_v1.0_scaffold00001.557, evm_27.TU.AmTr_v1.0_scaffold00002.554, evm_27.TU.AmTr_v1.0_scaffold00002.578, evm_27.TU.AmTr_v1.0_scaffold00003.111, evm_27.TU.AmTr_v1.0_scaffold00003.113, evm_27.TU.AmTr_v1.0_scaffold00003.216, evm_27.TU.AmTr_v1.0_scaffold00003.70, evm_27.TU.AmTr_v1.0_scaffold00004.146, evm_27.TU.AmTr_v1.0_scaffold00006.142, evm_27.TU.AmTr_v1.0_scaffold00007.285, evm_27.TU.AmTr_v1.0_scaffold00007.372, evm_27.TU.AmTr_v1.0_scaffold00009.377, evm_27.TU.AmTr_v1.0_scaffold00010.103, evm_27.TU.AmTr_v1.0_scaffold00010.240, evm_27.TU.AmTr_v1.0_scaffold00010.260, evm_27.TU.AmTr_v1.0_scaffold00010.354, evm_27.TU.AmTr_v1.0_scaffold00010.355, evm_27.TU.AmTr_v1.0_scaffold00010.472, evm_27.TU.AmTr_v1.0_scaffold00011.144, evm_27.TU.AmTr_v1.0_scaffold00012.259,
evm_27.TU.AmTr_v1.0_scaffold00012.265, evm_27.TU.AmTr_v1.0_scaffold00012.346, evm_27.TU.AmTr_v1.0_scaffold00013.257, evm_27.TU.AmTr_v1.0_scaffold00016.22, evm_27.TU.AmTr_v1.0_scaffold00016.65, evm_27.TU.AmTr_v1.0_scaffold00017.38, evm_27.TU.AmTr_v1.0_scaffold00017.47, evm_27.TU.AmTr_v1.0_scaffold00018.17, evm_27.TU.AmTr_v1.0_scaffold00019.228, evm_27.TU.AmTr_v1.0_scaffold00019.269, evm_27.TU.AmTr_v1.0_scaffold00019.397, evm_27.TU.AmTr_v1.0_scaffold00019.78, evm_27.TU.AmTr_v1.0_scaffold00020.110, evm_27.TU.AmTr_v1.0_scaffold00021.175, evm_27.TU.AmTr_v1.0_scaffold00021.22, evm_27.TU.AmTr_v1.0_scaffold00021.46, evm_27.TU.AmTr_v1.0_scaffold00022.108, evm_27.TU.AmTr_v1.0_scaffold00022.11, evm_27.TU.AmTr_v1.0_scaffold00022.31, evm_27.TU.AmTr_v1.0_scaffold00022.54, evm_27.TU.AmTr_v1.0_scaffold00022.85, evm_27.TU.AmTr_v1.0_scaffold00022.90, evm_27.TU.AmTr_v1.0_scaffold00023.162, evm_27.TU.AmTr_v1.0_scaffold00023.197, evm_27.TU.AmTr_v1.0_scaffold00023.24,
evm_27.TU.AmTr_v1.0_scaffold00024.207, evm_27.TU.AmTr_v1.0_scaffold00024.300, evm_27.TU.AmTr_v1.0_scaffold00024.34, evm_27.TU.AmTr_v1.0_scaffold00025.298, evm_27.TU.AmTr_v1.0_scaffold00026.36, evm_27.TU.AmTr_v1.0_scaffold00026.77, evm_27.TU.AmTr_v1.0_scaffold00027.104, evm_27.TU.AmTr_v1.0_scaffold00027.79, evm_27.TU.AmTr_v1.0_scaffold00028.45, evm_27.TU.AmTr_v1.0_scaffold00028.72, evm_27.TU.AmTr_v1.0_scaffold00029.105, evm_27.TU.AmTr_v1.0_scaffold00029.16, evm_27.TU.AmTr_v1.0_scaffold00029.181, evm_27.TU.AmTr_v1.0_scaffold00029.378, evm_27.TU.AmTr_v1.0_scaffold00030.21, evm_27.TU.AmTr_v1.0_scaffold00031.10, evm_27.TU.AmTr_v1.0_scaffold00032.46, evm_27.TU.AmTr_v1.0_scaffold00032.73, evm_27.TU.AmTr_v1.0_scaffold00033.207, evm_27.TU.AmTr_v1.0_scaffold00033.97, evm_27.TU.AmTr_v1.0_scaffold00035.1, evm_27.TU.AmTr_v1.0_scaffold00036.136, evm_27.TU.AmTr_v1.0_scaffold00036.189, evm_27.TU.AmTr_v1.0_scaffold00039.28, evm_27.TU.AmTr_v1.0_scaffold00040.179,
evm_27.TU.AmTr_v1.0_scaffold00040.255, evm_27.TU.AmTr_v1.0_scaffold00041.298, evm_27.TU.AmTr_v1.0_scaffold00044.106, evm_27.TU.AmTr_v1.0_scaffold00047.131, evm_27.TU.AmTr_v1.0_scaffold00047.145, evm_27.TU.AmTr_v1.0_scaffold00048.150, evm_27.TU.AmTr_v1.0_scaffold00049.136, evm_27.TU.AmTr_v1.0_scaffold00049.265, evm_27.TU.AmTr_v1.0_scaffold00050.87, evm_27.TU.AmTr_v1.0_scaffold00056.101, evm_27.TU.AmTr_v1.0_scaffold00057.221, evm_27.TU.AmTr_v1.0_scaffold00057.290, evm_27.TU.AmTr_v1.0_scaffold00058.161, evm_27.TU.AmTr_v1.0_scaffold00058.25, evm_27.TU.AmTr_v1.0_scaffold00060.64, evm_27.TU.AmTr_v1.0_scaffold00061.192, evm_27.TU.AmTr_v1.0_scaffold00062.127, evm_27.TU.AmTr_v1.0_scaffold00062.205, evm_27.TU.AmTr_v1.0_scaffold00063.76, evm_27.TU.AmTr_v1.0_scaffold00065.38, evm_27.TU.AmTr_v1.0_scaffold00066.191, evm_27.TU.AmTr_v1.0_scaffold00066.63, evm_27.TU.AmTr_v1.0_scaffold00067.122, evm_27.TU.AmTr_v1.0_scaffold00067.210, evm_27.TU.AmTr_v1.0_scaffold00069.149,
evm_27.TU.AmTr_v1.0_scaffold00070.52, evm_27.TU.AmTr_v1.0_scaffold00070.53, evm_27.TU.AmTr_v1.0_scaffold00071.150, evm_27.TU.AmTr_v1.0_scaffold00071.162, evm_27.TU.AmTr_v1.0_scaffold00071.180, evm_27.TU.AmTr_v1.0_scaffold00071.47, evm_27.TU.AmTr_v1.0_scaffold00071.54, evm_27.TU.AmTr_v1.0_scaffold00072.40, evm_27.TU.AmTr_v1.0_scaffold00078.106, evm_27.TU.AmTr_v1.0_scaffold00081.33, evm_27.TU.AmTr_v1.0_scaffold00088.106, evm_27.TU.AmTr_v1.0_scaffold00090.57, evm_27.TU.AmTr_v1.0_scaffold00090.9, evm_27.TU.AmTr_v1.0_scaffold00094.2, evm_27.TU.AmTr_v1.0_scaffold00095.21, evm_27.TU.AmTr_v1.0_scaffold00098.56, evm_27.TU.AmTr_v1.0_scaffold00099.93, evm_27.TU.AmTr_v1.0_scaffold00103.59, evm_27.TU.AmTr_v1.0_scaffold00104.78, evm_27.TU.AmTr_v1.0_scaffold00109.106, evm_27.TU.AmTr_v1.0_scaffold00111.105, evm_27.TU.AmTr_v1.0_scaffold00114.26, evm_27.TU.AmTr_v1.0_scaffold00119.57, evm_27.TU.AmTr_v1.0_scaffold00130.43, evm_27.TU.AmTr_v1.0_scaffold00133.37,
evm_27.TU.AmTr_v1.0_scaffold00136.58, evm_27.TU.AmTr_v1.0_scaffold00138.31, evm_27.TU.AmTr_v1.0_scaffold00139.11, evm_27.TU.AmTr_v1.0_scaffold00145.6, evm_27.TU.AmTr_v1.0_scaffold00147.21, evm_27.TU.AmTr_v1.0_scaffold00154.17, evm_27.TU.AmTr_v1.0_scaffold00161.26, evm_27.TU.AmTr_v1.0_scaffold00171.46, evm_27.TU.AmTr_v1.0_scaffold00180.19, evm_27.TU.AmTr_v1.0_scaffold00224.6, evm_27.TU.AmTr_v1.0_scaffold00627.1, evm_27.TU.AmTr_v1.0_scaffold02175.1, evm_27.TU.AmTr_v1.0_scaffold03918.1, evm_27.TU.AmTr_v1.0_scaffold04713.1
